Vitamin B6 metabolism in Brachybacterium paraconglomeratum LC44
Subsystem of AGORA2 Brachybacterium paraconglomeratum LC44, a genome-scale metabolic model of Brachybacterium paraconglomeratum LC44, version 2.01. It holds 11 reactions and 13 genes.

reaction | equation | compartment | EC | gene rule | PMID
Erythrose 4-phosphate dehydrogenase | D-Erythrose 4-phosphate + Water + Nicotinamide adenine dinucleotide <-> 4-Phospho-D-erythronate + 2 proton + Nicotinamide adenine dinucleotide - reduced | cytosol | 1.2.1.72 | 1064537.3.2417.peg | -
Erythronate 4-phosphate (4per) dehydrogenase | 4-Phospho-D-erythronate + Nicotinamide adenine dinucleotide <-> proton + Nicotinamide adenine dinucleotide - reduced + 2-Oxo-3-hydroxy-4-phosphobutanoate | cytosol | 1.1.1.290 | 1064537.3.176_4.peg or 1064537.3.3218_4.peg or 1064537.3.34_4.peg or 1064537.3.883_4.peg | -
O-Phospho-4-hydroxy-L-threonine:2-oxoglutarate aminotransferase | L-glutamate + 2-Oxo-3-hydroxy-4-phosphobutanoate <-> 2-Oxoglutarate + O-Phospho-4-hydroxy-L-threonine | cytosol | 2.6.1.52 | 1064537.3.2013.peg | -
4-Hydroxy-L-threonine synthase | Water + O-Phospho-4-hydroxy-L-threonine -> 4-Hydroxy-L-threonine + hydrogenphosphate | cytosol | 4.2.3.1 | g.23654.CDS.188 | -
Pyridoxine biosynthesis glutamine amidotransferase | Glyceraldehyde 3-phosphate + L-glutamine + D-ribulose 5-phosphate(2-) -> L-glutamate + 3 Water + proton + hydrogenphosphate + Pyridoxal 5-phosphate | cytosol | 2.4.2.- | 1064537.3.peg.2907 | -
Pyridoxamine Kinase | ATP + Pyridoxamine -> ADP + proton + Pyridoxamine 5-phosphate | cytosol | 2.7.1.35 | g.23654.CDS.79 | -
Pyridoxamine 5-Phosphate Oxidase | Water + O2 + Pyridoxamine 5-phosphate -> Hydrogen peroxide + Ammonium + Pyridoxal 5-phosphate | cytosol | 1.4.3.5 | 1064537.3.peg.10 or 1064537.3.peg.199 | -
Pyridoxal Kinase | ATP + Pyridoxal -> ADP + proton + Pyridoxal 5-phosphate | cytosol | 2.7.1.35 | g.23654.CDS.79 | -
Pyridoxine Kinase | ATP + Pyridoxine -> ADP + proton + Pyridoxine 5-phosphate | cytosol | 2.7.1.35 | g.23654.CDS.79 | -
Pyridoxine 5-Phosphate Oxidase | O2 + Pyridoxine 5-phosphate -> Hydrogen peroxide + Pyridoxal 5-phosphate | cytosol | 1.4.3.5 | 1064537.3.10.peg or 1064537.3.199.peg | -
pyridoxine 5-phosphate oxidase (anaerboic | Nicotinamide adenine dinucleotide + Pyridoxine 5-phosphate -> proton + Nicotinamide adenine dinucleotide - reduced + Pyridoxal 5-phosphate | cytosol | 1.4.3.5 | 1064537.3.peg.10 or 1064537.3.peg.199 | -